Base excision repair - Desemzia incerta
KEGG pathway dinc03410
Organism: Desemzia incerta (Prokaryotes > Bacteria > Bacilli > Desemzia)
Genes are placed on KEGG's reference pathway by orthology. The organism may not use every step.
Class: Genetic Information Processing > Replication and repair

Genes
  nth (QNK01_02430): endonuclease III [K10773; EC 3.2.2.-, 4.2.99.18]
  nth (QNK01_09045): endonuclease III [K10773; EC 3.2.2.-, 4.2.99.18]
  QNK01_01205: uracil-DNA glycosylase [K03648; EC 3.2.2.27]
  mutY (QNK01_10595): A/G-specific adenine glycosylase [K03575; EC 3.2.2.31]
  QNK01_09745: DNA-3-methyladenine glycosylase [K03652; EC 3.2.2.21]
  mutM (QNK01_07595): DNA-formamidopyrimidine glycosylase [K10563; EC 3.2.2.23, 4.2.99.18]
  QNK01_07155: DNA-3-methyladenine glycosylase I [K01246; EC 3.2.2.20]
  QNK01_02055: uracil-DNA glycosylase [K21929; EC 3.2.2.27]
  QNK01_01080: exodeoxyribonuclease III [K01142; EC 3.1.11.2]
  QNK01_09695: deoxyribonuclease IV [K01151; EC 3.1.21.2]
  polA (QNK01_07590): DNA polymerase I [K02335; EC 2.7.7.7]
  recJ (QNK01_09920): single-stranded-DNA-specific exonuclease RecJ [K07462; EC 3.1.-.-]
  ligA (QNK01_11500): NAD-dependent DNA ligase LigA [K01972; EC 6.5.1.2]
